A KEGG organism pathway
Organism: Vibrio pomeroyi YSX02
Genes are placed on KEGG's reference pathway by orthology. The organism may not use every step.
Only part of this genome's gene assignments is listed here.

Reactions:
  UDP-N-acetyl-alpha-D-glucosamine => UDP-3-O-(3-hydroxytetradecanoyl)-N-acetylglucosamine. (3R)-3-Hydroxytetradecanoyl-[acyl-carrier protein] + UDP-N-acetyl-alpha-D-glucosamine <=> Acyl-carrier protein + UDP-3-O-(3-hydroxytetradecanoyl)-N-acetylglucosamine (R04567, EC 2.3.1.129). Catalysed by UDP-N-acetylglucosamine acyltransferase: lpxA (L0992_12170).
  UDP-3-O-(3-hydroxytetradecanoyl)-N-acetylglucosamine => UDP-3-O-(3-hydroxytetradecanoyl)-D-glucosamine. UDP-3-O-(3-hydroxytetradecanoyl)-N-acetylglucosamine + H2O <=> UDP-3-O-(3-hydroxytetradecanoyl)-D-glucosamine + Acetate (R04587, EC 3.5.1.108). Catalysed by UDP-3-O-[3-hydroxymyristoyl] N-acetylglucosamine deacetylase: lpxC (L0992_02350).
  UDP-2,3-bis(3-hydroxytetradecanoyl)glucosamine + Lipid X => Lipid A disaccharide. UDP-2,3-bis(3-hydroxytetradecanoyl)glucosamine + Lipid X <=> UDP + Lipid A disaccharide (R04606, EC 2.4.1.182). Catalysed by lipid-A-disaccharide synthase: lpxB (L0992_12165).
  Lipid A disaccharide => 2,3,2'3'-Tetrakis(3-hydroxytetradecanoyl)-D-glucosaminyl-1,6-beta-D-glucosamine 1,4'-bisphosphate. ATP + Lipid A disaccharide <=> ADP + 2,3,2'3'-Tetrakis(3-hydroxytetradecanoyl)-D-glucosaminyl-1,6-beta-D-glucosamine 1,4'-bisphosphate (R04657, EC 2.7.1.130). Catalysed by tetraacyldisaccharide 4'-kinase: lpxK (L0992_05485).

This pathway is Lipopolysaccharide biosynthesis - Vibrio pomeroyi YSX02.
KEGG pathway vpx00540
Class: Metabolism > Glycan biosynthesis and metabolism
